A KEGG organism pathway
Organism: Rhizobium etli bv. mimosae Mim1 (Prokaryotes > Bacteria > Alphaproteobacteria > Rhizobium)
Projected from a reference pathway through KEGG orthologs, so not all of it need apply to this organism.

## Reaction sequence 1
1. L-Aspartate => 4-Phospho-L-aspartate. ATP + L-Aspartate <=> ADP + 4-Phospho-L-aspartate (R00480, EC 2.7.2.4). Catalysed by aspartate kinase: lysC (REMIM1_CH03840), REMIM1_PE00375.
2. 4-Phospho-L-aspartate => L-Aspartate 4-semialdehyde. L-Aspartate 4-semialdehyde + Orthophosphate + NADP+ <=> 4-Phospho-L-aspartate + NADPH + H+ (R02291, EC 1.2.1.11). Catalysed by aspartate-semialdehyde dehydrogenase: asd (REMIM1_CH04217).
3. L-Aspartate 4-semialdehyde <=> L-Homoserine. L-Homoserine + NAD+ <=> L-Aspartate 4-semialdehyde + NADH + H+ (R01773, EC 1.1.1.3). Catalysed by homoserine dehydrogenase: hom (REMIM1_CH01931). Alternatively: L-Homoserine + NADP+ <=> L-Aspartate 4-semialdehyde + NADPH + H+ (R01775, EC 1.1.1.3). Catalysed by homoserine dehydrogenase: hom.
4. L-Homoserine => O-Phospho-L-homoserine. ATP + L-Homoserine <=> ADP + O-Phospho-L-homoserine (R01771, EC 2.7.1.39). Catalysed by homoserine kinase type II: thrB (REMIM1_CH00979).
5. O-Phospho-L-homoserine => L-Threonine. O-Phospho-L-homoserine + H2O <=> L-Threonine + Orthophosphate (R01466, EC 4.2.3.1). Catalysed by threonine synthase: thrC (REMIM1_CH00999).

## Reaction sequence 2
1. Ectoine => N(alpha)-Acetyl-L-2,4-diaminobutyrate. Ectoine + H2O <=> N(alpha)-Acetyl-L-2,4-diaminobutyrate (R09800, EC 3.5.4.44). Catalysed by ectoine hydrolase: eutD-3 (REMIM1_PF00736), eutD-1 (REMIM1_PC00118), eutD-2 (REMIM1_PC00148), REMIM1_PC00109, REMIM1_PC00149, REMIM1_PE00247.
2. N(alpha)-Acetyl-L-2,4-diaminobutyrate => L-2,4-Diaminobutanoate. N(alpha)-Acetyl-L-2,4-diaminobutyrate + H2O <=> L-2,4-Diaminobutanoate + Acetate (R09801, EC 3.5.1.125). Catalysed by N2-acetyl-L-2,4-diaminobutanoate deacetylase: eutE (REMIM1_PF00737).
3. L-2,4-Diaminobutanoate => L-Aspartate 4-semialdehyde. L-Glutamate + L-Aspartate 4-semialdehyde <=> 2-Oxoglutarate + L-2,4-Diaminobutanoate (R06977, EC 2.6.1.76). Catalysed by diaminobutyrate-2-oxoglutarate transaminase: ectB (REMIM1_PE00373); L-2,4-diaminobutyrate transaminase: REMIM1_PF00725, REMIM1_PE00251, REMIM1_PC00166, REMIM1_PC00124.
4. L-Aspartate 4-semialdehyde => L-Aspartate. L-Aspartate 4-semialdehyde + NAD+ + H2O <=> L-Aspartate + NADH + H+ (R09805, EC 1.2.1.-). Catalysed by aspartate-semialdehyde dehydrogenase: REMIM1_PF00726.

## Reaction sequence 3
1. 3-Phospho-D-glycerate <=> 3-Phosphonooxypyruvate. 3-Phospho-D-glycerate + NAD+ <=> 3-Phosphonooxypyruvate + NADH + H+ (R01513, EC 1.1.1.95). Catalysed by D-3-phosphoglycerate dehydrogenase / 2-oxoglutarate reductase: serA (REMIM1_CH03519), REMIM1_PF00924, REMIM1_PF00530.
2. 3-Phosphonooxypyruvate <=> O-Phospho-L-serine. O-Phospho-L-serine + 2-Oxoglutarate <=> 3-Phosphonooxypyruvate + L-Glutamate (R04173, EC 2.6.1.52). Catalysed by phosphoserine aminotransferase: serC (REMIM1_CH03520).
3. O-Phospho-L-serine => L-Serine. O-Phospho-L-serine + H2O <=> L-Serine + Orthophosphate (R00582, EC 3.1.3.3). Catalysed by phosphoserine phosphatase: REMIM1_CH02837.

## Reaction sequence 4
1. Choline => Betaine aldehyde. Choline + Acceptor <=> Betaine aldehyde + Reduced acceptor (R01025, EC 1.1.99.1). Catalysed by choline dehydrogenase: betA-2 (REMIM1_PE00462), betA-1 (REMIM1_CH01138).
2. Betaine aldehyde => Betaine. Betaine aldehyde + NAD+ + H2O <=> Betaine + NADH + 2 H+ (R02565, EC 1.2.1.8). Catalysed by betaine-aldehyde dehydrogenase: betB (REMIM1_CH01139). Alternatively: Betaine aldehyde + NADP+ + H2O <=> Betaine + NADPH + 2 H+ (R02566, EC 1.2.1.8). Catalysed by betaine-aldehyde dehydrogenase: betB.

## Reaction sequence 5
1. Glycine + Lipoylprotein <=> [Protein]-S8-aminomethyldihydrolipoyllysine + CO2 (R03425, EC 1.4.4.2). Catalysed by glycine cleavage system P protein (glycine dehydrogenase): gcvP (REMIM1_CH02253).
2. [Protein]-S8-aminomethyldihydrolipoyllysine + Tetrahydrofolate <=> Dihydrolipoylprotein + 5,10-Methylenetetrahydrofolate + Ammonia (R04125, EC 2.1.2.10). Catalysed by glycine cleavage system T protein (aminomethyltransferase): gcvT (REMIM1_CH02251), REMIM1_PD00428, REMIM1_PD00437.
3. Dihydrolipoylprotein => Lipoylprotein. Dihydrolipoylprotein + NAD+ <=> Lipoylprotein + NADH + H+ (R03815, EC 1.8.1.4). Catalysed by dihydrolipoyl dehydrogenase: lpdA-1 (REMIM1_CH01997), lpdA-2 (REMIM1_PF00816), lpdV (REMIM1_PB00074), REMIM1_CH03974.
4. From the substrate of step 2: Glycine + Tetrahydrofolate => Ammonia + 5,10-Methylenetetrahydrofolate. Glycine + Tetrahydrofolate + NAD+ <=> 5,10-Methylenetetrahydrofolate + Ammonia + CO2 + NADH + H+ (R01221, EC 1.4.1.27). Catalysed by glycine cleavage system P protein (glycine dehydrogenase): gcvP; dihydrolipoyl dehydrogenase: lpdA-1, lpdA-2, lpdV, REMIM1_CH03974; glycine cleavage system T protein (aminomethyltransferase): gcvT, REMIM1_PD00428, REMIM1_PD00437; glycine cleavage system H protein: gcvH (REMIM1_CH02252).

## Reaction sequence 6 (genes listed for only part of it)
1. Betaine => N,N-Dimethylglycine. Betaine + NADH + H+ + Oxygen <=> N,N-Dimethylglycine + NAD+ + Formaldehyde + H2O (R13016, EC 1.14.13.251). Catalysed by glycine betaine monooxygenase A: REMIM1_CH00916, REMIM1_PF00520; glycine betaine monooxygenase B: REMIM1_PF00519.
2. N,N-Dimethylglycine => Sarcosine. Reaction R01564 or R01565 or R13028. No gene is listed for this step.
3. Sarcosine => Glycine. Sarcosine + H2O + Oxygen <=> Glycine + Formaldehyde + Hydrogen peroxide (R00610, EC 1.5.3.1). Catalysed by sarcosine oxidase, subunit alpha: soxA-1 (REMIM1_CH03676); sarcosine oxidase, subunit beta: soxB-1 (REMIM1_CH03678); sarcosine oxidase, subunit delta: soxD-1 (REMIM1_CH03677); sarcosine oxidase, subunit gamma: soxG-1 (REMIM1_CH03675). Alternatively: Sarcosine + Tetrahydrofolate + Oxygen <=> Glycine + 5,10-Methylenetetrahydrofolate + Hydrogen peroxide (R12967, EC 1.5.3.24). Catalysed by sarcosine oxidase, subunit alpha: soxA-1; sarcosine oxidase, subunit beta: soxB-1; sarcosine oxidase, subunit delta: soxD-1; sarcosine oxidase, subunit gamma: soxG-1.
4. Glycine <=> L-Serine. 5,10-Methylenetetrahydrofolate + Glycine + H2O <=> Tetrahydrofolate + L-Serine (R00945, EC 2.1.2.1). Catalysed by glycine hydroxymethyltransferase: glyA (REMIM1_CH01523).
5. L-Serine => Pyruvate. L-Serine <=> Pyruvate + Ammonia (R00220, EC 4.3.1.17, 4.3.1.19). Catalysed by L-serine dehydratase: sdaA (REMIM1_CH02223); threonine dehydratase: tdcB (REMIM1_CH02032), REMIM1_CH03608, eutB-3 (REMIM1_PF00734), ilvA (REMIM1_CH01803), eutB-1 (REMIM1_PC00119), eutB-2 (REMIM1_PC00146); L-serine/L-threonine ammonia-lyase: REMIM1_CH04209.

## Further reactions
N(gamma)-Acetyldiaminobutyrate => Ectoine. N(gamma)-Acetyldiaminobutyrate <=> H2O + Ectoine (R06979, EC 4.2.1.108). Catalysed by L-ectoine synthase: ectC (REMIM1_CH00939).
5-Hydroxyectoine <=> (2S,3S)-2-Acetamido-3-hydroxy-4-aminobutyrate. 5-Hydroxyectoine + H2O <=> (2S,3S)-2-Acetamido-3-hydroxy-4-aminobutyrate (R13638, EC 3.5.4.44). Catalysed by ectoine hydrolase: eutD-3, eutD-1, eutD-2, REMIM1_PC00109, REMIM1_PC00149, REMIM1_PE00247.
(2S,3S)-2-Acetamido-3-hydroxy-4-aminobutyrate => 4-Amino-L-allothreonine. (2S,3S)-2-Acetamido-3-hydroxy-4-aminobutyrate + H2O <=> 4-Amino-L-allothreonine + Acetate (R13639, EC 3.5.1.125). Catalysed by N2-acetyl-L-2,4-diaminobutanoate deacetylase: eutE.
L-Threonine <=> Glycine. L-Threonine <=> Glycine + Acetaldehyde (R00751, EC 4.1.2.48). Catalysed by threonine aldolase: ltaE (REMIM1_CH03639).
Glycine <=> L-2-Amino-3-oxobutanoic acid. Acetyl-CoA + Glycine <=> CoA + L-2-Amino-3-oxobutanoic acid (R00371, EC 2.3.1.29). Catalysed by glycine C-acetyltransferase: REMIM1_CH02993.
Aminoacetone => Methylglyoxal. Aminoacetone + H2O + Oxygen <=> Methylglyoxal + Ammonia + Hydrogen peroxide (R02529, EC 1.4.3.4). Catalysed by monoamine oxidase: REMIM1_PD00425.
Glycine <=> Glyoxylate. Glycine + 2-Oxoglutarate <=> Glyoxylate + L-Glutamate (R00372, EC 2.6.1.44). Catalysed by alanine-glyoxylate transaminase / serine-glyoxylate transaminase / serine-pyruvate transaminase: sgaA (REMIM1_PF00835).
Glycine => 5-Aminolevulinate. Succinyl-CoA + Glycine <=> 5-Aminolevulinate + CoA + CO2 (R00830, EC 2.3.1.37). Catalysed by 5-aminolevulinate synthase: hemA-2 (REMIM1_PE00265), hemA-1 (REMIM1_CH03935), hemA-3 (REMIM1_PF00234).
Glycine <=> L-Allothreonine. L-Allothreonine <=> Glycine + Acetaldehyde (R06171, EC 4.1.2.48). Catalysed by threonine aldolase: ltaE.
L-Threonine => 2-Oxobutanoate. L-Threonine <=> 2-Oxobutanoate + Ammonia (R00996, EC 4.3.1.19). Catalysed by threonine dehydratase: tdcB, REMIM1_CH03608, eutB-3, ilvA, eutB-1, eutB-2; L-serine/L-threonine ammonia-lyase: REMIM1_CH04209.
L-Threonine => L-2-Amino-3-oxobutanoic acid. L-Threonine + NAD+ <=> L-2-Amino-3-oxobutanoic acid + NADH + H+ (R01465, EC 1.1.1.103). Catalysed by threonine 3-dehydrogenase: tdh (REMIM1_CH02992).
L-Serine <=> Hydroxypyruvate. L-Serine + Pyruvate <=> Hydroxypyruvate + L-Alanine (R00585, EC 2.6.1.51). Catalysed by alanine-glyoxylate transaminase / serine-glyoxylate transaminase / serine-pyruvate transaminase: sgaA.
L-Serine <=> Glycine. L-Serine + Glyoxylate <=> Hydroxypyruvate + Glycine (R00588, EC 2.6.1.45). Catalysed by alanine-glyoxylate transaminase / serine-glyoxylate transaminase / serine-pyruvate transaminase: sgaA.
D-Serine <=> Pyruvate. D-Serine <=> Pyruvate + Ammonia (R00221, EC 4.3.1.18). Catalysed by D-serine dehydratase: REMIM1_PB00191.
L-Serine => Phosphatidylserine. CDP-diacylglycerol + L-Serine <=> CMP + Phosphatidylserine (R01800, EC 2.7.8.8). Catalysed by CDP-diacylglycerol---serine O-phosphatidyltransferase: pssA (REMIM1_CH01421).
L-Serine => L-Tryptophan. L-Serine + Indoleglycerol phosphate <=> L-Tryptophan + D-Glyceraldehyde 3-phosphate + H2O (R02722, EC 4.2.1.20). Catalysed by tryptophan synthase alpha chain: trpA (REMIM1_CH00022); tryptophan synthase beta chain: trpB (REMIM1_CH00021).
D-Glycerate <=> Hydroxypyruvate. D-Glycerate + NAD+ <=> Hydroxypyruvate + NADH + H+ (R01388, EC 1.1.1.81). Catalysed by glyoxylate/hydroxypyruvate reductase: ghrA-1 (REMIM1_CH00187), ghrA-2 (REMIM1_PF00578).
D-Glycerate <=> Hydroxypyruvate. D-Glycerate + NADP+ <=> Hydroxypyruvate + NADPH + H+ (R01392, EC 1.1.1.79, 1.1.1.81). Catalysed by glyoxylate/hydroxypyruvate reductase: ghrA-1, ghrA-2.
D-Glycerate => 2-Phospho-D-glycerate. D-Glycerate + ATP <=> 2-Phospho-D-glycerate + ADP (R08572, EC 2.7.1.165). Catalysed by glycerate 2-kinase: ttuD (REMIM1_CH01839).
2-Phospho-D-glycerate <=> 3-Phospho-D-glycerate (R01518, EC 5.4.2.11). Catalysed by 2,3-bisphosphoglycerate-dependent phosphoglycerate mutase: gpmA (REMIM1_CH00177), REMIM1_CH02365.

## Compounds on the reference map, across all species
CO2; Ammonia; Pyruvate; Glycine; Glyoxylate; L-Aspartate; L-Serine; L-Tryptophan; L-Cysteine; Tetrahydrofolate; 2-Oxobutanoate; Choline; 5,10-Methylenetetrahydrofolate; Hydroxypyruvate; L-Threonine; 3-Phospho-D-glycerate; Sarcosine; D-Glycerate; L-Homoserine; Creatine; 5-Aminolevulinate; L-Aspartate 4-semialdehyde; Methylglyoxal; Betaine aldehyde; Guanidinoacetate; 2-Phospho-D-glycerate; Betaine; D-Serine; 1,3-Diaminopropane; O-Phospho-L-serine; N,N-Dimethylglycine; O-Phospho-L-homoserine; [Protein]-S8-aminomethyldihydrolipoyllysine; Aminoacetone; Lipoylprotein; L-Cystathionine; Phosphatidylserine; Dihydrolipoylprotein; 4-Phospho-L-aspartate; (R)-1-Aminopropan-2-ol; 3-Phosphonooxypyruvate; L-2,4-Diaminobutanoate; L-2-Amino-3-oxobutanoic acid; L-Allothreonine; Ectoine; N(gamma)-Acetyldiaminobutyrate; 5-Hydroxyectoine; N(alpha)-Acetyl-L-2,4-diaminobutyrate

The pathway described above: Glycine, serine and threonine metabolism - Rhizobium etli bv. mimosae Mim1
KEGG pathway rel00260
Class: Metabolism > Amino acid metabolism

Serine is derived from 3-phospho-D-glycerate, an intermediate of glycolysis, and glycine is derived from serine. Threonine is an essential amino acid, which animals cannot synthesize. In bacteria and plants, threonine is derived from aspartate.

## Modules complete in this genome
Serine biosynthesis, glycerate-3P => serine (M00020)
Threonine biosynthesis, aspartate => homoserine => threonine (M00018)
Betaine biosynthesis, choline => betaine (M00555)
Glycine cleavage system (M00621)
Ectoine degradation, ectoine => aspartate (M00919)

## Related pathways
Glycolysis / Gluconeogenesis; Citrate cycle (TCA cycle); Purine metabolism; Alanine, aspartate and glutamate metabolism; Cysteine and methionine metabolism; Valine, leucine and isoleucine biosynthesis; Lysine biosynthesis; Arginine and proline metabolism; Cyanoamino acid metabolism; D-Amino acid metabolism; Glycerophospholipid metabolism; Sphingolipid metabolism; Pyruvate metabolism; Glyoxylate and dicarboxylate metabolism; Propanoate metabolism; Methane metabolism; Porphyrin metabolism; Sulfur metabolism
